Aminobenzoate degradation - Helicobacter gastrocanis
KEGG pathway hgs00627
Organism: Helicobacter gastrocanis (Prokaryotes > Bacteria > Campylobacterota > Helicobacter)
The steps and any description are KEGG's general ones. This genome's genes are matched to them by orthology.
Only part of this genome's gene assignments is listed here.
Class: Metabolism > Xenobiotics biodegradation and metabolism

[Reactions]
Phenol => 4-Hydroxybenzoate. 4-Hydroxybenzoate <=> Phenol + CO2 (R01238, EC 4.1.1.61). Catalysed by flavin prenyltransferase: paaD (NHP190003_10730).
Benzamide => Benzoate. Benzamide + H2O <=> Benzoate + Ammonia (R05590, EC 3.5.1.4). Catalysed by amidase: amiE (NHP190003_02180).
